5-phospho-alpha-D-ribose 1-diphosphate biosynthesis in Fructilactobacillus florum 8D

Class: Metabolic intermediate biosynthesis. Proteins placed by automatic annotation (unreviewed entries).

Sub-pathway: 5-phospho-alpha-D-ribose 1-diphosphate from D-ribose 5-phosphate (route I)
Step 1 of 1: ribose-phosphate diphosphokinase (EC 2.7.6.1). Genes: prs (B808_684, W9EEC6)
  D-ribose 5-phosphate + ATP = 5-phospho-alpha-D-ribose 1-diphosphate + AMP + H(+) [RHEA:15609]
